A KEGG organism pathway
Organism: Halobacillus shinanisalinarum (Prokaryotes > Bacteria > Bacilli > Halobacillus)
Derived from the reference map by orthology, which does not show that the pathway is active here.

Genes
rpsA (MUO14_00870): 30S ribosomal protein S1 [K02945]
rpsB (MUO14_23170): 30S ribosomal protein S2 [K02967]
rpsC (MUO14_12550): 30S ribosomal protein S3 [K02982]
rpsD (MUO14_04045): 30S ribosomal protein S4 [K02986]
rpsE (MUO14_12605): 30S ribosomal protein S5 [K02988]
rpsF (MUO14_11575): 30S ribosomal protein S6 [K02990]
rpsG (MUO14_12500): 30S ribosomal protein S7 [K02992]
rpsH (MUO14_12590): 30S ribosomal protein S8 [K02994]
rpsI (MUO14_12695): 30S ribosomal protein S9 [K02996]
rpsJ (MUO14_12515): 30S ribosomal protein S10 [K02946]
rpsK (MUO14_12655): 30S ribosomal protein S11 [K02948]
rpsL (MUO14_12495): 30S ribosomal protein S12 [K02950]
rpsM (MUO14_12650): 30S ribosomal protein S13 [K02952]
MUO14_12585: type Z 30S ribosomal protein S14 [K02954]
rpsN (MUO14_21515): 30S ribosomal protein S14 [K02954]
rpsO (MUO14_23265): 30S ribosomal protein S15 [K02956]
rpsP (MUO14_22910): 30S ribosomal protein S16 [K02959]
rpsQ (MUO14_12565): 30S ribosomal protein S17 [K02961]
rpsR (MUO14_11565): 30S ribosomal protein S18 [K02963]
rpsS (MUO14_12540): 30S ribosomal protein S19 [K02965]
rpsT (MUO14_02025): 30S ribosomal protein S20 [K02968]
rpsU (MUO14_01955): 30S ribosomal protein S21 [K02970]
rplA (MUO14_12460): 50S ribosomal protein L1 [K02863]
rplB (MUO14_12535): 50S ribosomal protein L2 [K02886]
rplC (MUO14_12520): 50S ribosomal protein L3 [K02906]
rplD (MUO14_12525): 50S ribosomal protein L4 [K02926]
rplE (MUO14_12580): 50S ribosomal protein L5 [K02931]
rplF (MUO14_12595): 50S ribosomal protein L6 [K02933]
rplL (MUO14_12470): 50S ribosomal protein L7/L12 [K02935]
rplI (MUO14_11525): 50S ribosomal protein L9 [K02939]
rplJ (MUO14_12465): 50S ribosomal protein L10 [K02864]
rplK (MUO14_12455): 50S ribosomal protein L11 [K02867]
rplM (MUO14_12690): 50S ribosomal protein L13 [K02871]
rplN (MUO14_12570): 50S ribosomal protein L14 [K02874]
rplO (MUO14_12615): 50S ribosomal protein L15 [K02876]
rplP (MUO14_12555): 50S ribosomal protein L16 [K02878]
rplQ (MUO14_12665): 50S ribosomal protein L17 [K02879]
rplR (MUO14_12600): 50S ribosomal protein L18 [K02881]
rplS (MUO14_22935): 50S ribosomal protein L19 [K02884]
rplT (MUO14_03760): 50S ribosomal protein L20 [K02887]
rplU (MUO14_02420): 50S ribosomal protein L21 [K02888]
rplV (MUO14_12545): 50S ribosomal protein L22 [K02890]
rplW (MUO14_12530): 50S ribosomal protein L23 [K02892]
rplX (MUO14_12575): 50S ribosomal protein L24 [K02895]
MUO14_12135: 50S ribosomal protein L25/general stress protein Ctc [K02897]
rpmA (MUO14_02410): 50S ribosomal protein L27 [K02899]
rpmB (MUO14_22810): 50S ribosomal protein L28 [K02902]
rpmC (MUO14_12560): 50S ribosomal protein L29 [K02904]
rpmD (MUO14_12610): 50S ribosomal protein L30 [K02907]
MUO14_08615: type B 50S ribosomal protein L31 [K02909]
rpmF (MUO14_22180): 50S ribosomal protein L32 [K02911]
rpmG (MUO14_01705): 50S ribosomal protein L33 [K02913]
rpmG (MUO14_12440): 50S ribosomal protein L33 [K02913]
rpmH (MUO14_11725): 50S ribosomal protein L34 [K02914]
rpmI (MUO14_03765): 50S ribosomal protein L35 [K02916]
rpmJ (MUO14_12645): 50S ribosomal protein L36 [K02919]
MUO14_12490: ribosomal L7Ae/L30e/S12e/Gadd45 family protein [K07590]

The pathway described above: Ribosome - Halobacillus shinanisalinarum
KEGG pathway hshi03010
Class: Genetic Information Processing > Translation
